DTTP biosynthesis in Gordonia crocea

Class: Pyrimidine metabolism. Proteins placed by automatic annotation (unreviewed entries).

Member: thymidylate synthase (EC 2.1.1.45). Genes: thyA (nbrc107697_22300, A0A7I9UZB4)
  dUMP + (6R)-5,10-methylene-5,6,7,8-tetrahydrofolate = 7,8-dihydrofolate + dTMP [RHEA:12104]
Member: thymidylate synthase (FAD) (EC 2.1.1.148). Genes: thyX (nbrc107697_22250, A0A7I9UZ50)
  dUMP + (6R)-5,10-methylene-5,6,7,8-tetrahydrofolate + NADPH + H(+) = dTMP + (6S)-5,6,7,8-tetrahydrofolate + NADP(+) [RHEA:29043]
